Lipid IV(A) biosynthesis in Wenyingzhuangia fucanilytica

Class: Glycolipid biosynthesis. Proteins placed by automatic annotation (unreviewed entries).

Sub-pathway: lipid IV(A) from (3R)-3-hydroxytetradecanoyl-[acyl-carrier-protein] and UDP-N-acetyl-alpha-D-glucosamine
Step 2 of 6: UDP-3-O-acyl-N-acetylglucosamine deacetylase (EC 3.5.1.108); 3-hydroxyacyl-[acyl-carrier-protein] dehydratase (EC 4.2.1.59). Genes: lpxC (AXE80_04370, A0A1B1Y448)
  a UDP-3-O-[(3R)-3-hydroxyacyl]-N-acetyl-alpha-D-glucosamine + H2O = a UDP-3-O-[(3R)-3-hydroxyacyl]-alpha-D-glucosamine + acetate [RHEA:67816]
  a (3R)-hydroxyacyl-[ACP] = a (2E)-enoyl-[ACP] + H2O [RHEA:13097]
Step 6 of 6: tetraacyldisaccharide 4'-kinase (EC 2.7.1.130). Genes: lpxK (AXE80_08970, A0A1B1Y9M5)
  a lipid A disaccharide + ATP = a lipid IVA + ADP + H(+) [RHEA:67840]
